# Amino acid metabolism > degradation > aromatic amino acid > tyrosine > homogentisate dioxygenase

Organism: Medicago truncatula
Source: MapMan bin assignment (PLAZA 5.0)

Genes assigned to this bin (1):
- Medtr8g463280

Identifier: 4.2.8.4.2
Parent bin: Amino acid metabolism > degradation > aromatic amino acid > tyrosine
